Proline degradation in Hippea maritima DSM 10411

Genome GCF_000194135.1 (Campylobacterota); 2 of 2 orthologous groups present.

- AdhE, Succinate-semialdehyde dehydrogenase (COG1012; EC 1.2.1.16): HIPMA_RS04415 (WP_013681868.1, 474 aa), HIPMA_RS08680 (WP_013682649.1, 544 aa)
  (1) succinate semialdehyde + NADP(+) + H2O = succinate + NADPH + 2 H(+). (2) succinate semialdehyde + NAD(+) + H2O = succinate + NADH + 2 H(+)
- PutA, Proline dehydrogenase (COG0506; EC 1.5.5.2): HIPMA_RS08685 (WP_013682650.1, 296 aa)
  L-proline + a quinone = (S)-1-pyrroline-5-carboxylate + a quinol + H(+)
